EIF5A hypusination in Anopheles christyi

Class: Protein modification. Proteins placed by automatic annotation (unreviewed entries).

Member: deoxyhypusine monooxygenase (EC 1.14.99.29). Genes: ACHR002165 (A0A182JUI3)
  [eIF5A protein]-deoxyhypusine + AH2 + O2 = [eIF5A protein]-hypusine + A + H2O [RHEA:14101]
